KBase model GCF_001017435.1: genome-scale metabolic model of Caldimonas brevitalea

The model has 1238 reactions, 1127 metabolites and 970 genes. Metabolites by compartment: cytosol 1024, extracellular space 103.
The model file names no subsystems; reactions are grouped by the subsystem or pathway that their identifiers have in BiGG, VMH, KEGG or MetaCyc, so a group may be only a fragment of its pathway.

Subsystems (reactions, genes):
- Reactions with no subsystem: 210, 249
- Exchange and demand reactions: 106, 0
- Glycerophospholipid metabolism: 98, 22
- Transport: 56, 63
- Purine metabolism: 48, 51
- Transport, Inner Membrane: 41, 82
- Pyrimidine metabolism: 36, 41
- Porphyrin and chlorophyll metabolism: 34, 25
- Fatty acid biosynthesis: 30, 51
- Glycine, serine and threonine metabolism: 23, 28
- Arginine and proline metabolism: 22, 20
- Glycolysis / Gluconeogenesis: 20, 30
- Phenylalanine, tyrosine and tryptophan biosynthesis: 18, 19
- Lipopolysaccharide biosynthesis: 18, 13
- Glyoxylate and dicarboxylate metabolism: 18, 25
- Fatty acid elongation: 17, 20
- Cysteine and methionine metabolism: 16, 20
- Histidine metabolism: 15, 21
- Ubiquinone and other terpenoid-quinone biosynthesis: 15, 13
- Pentose phosphate pathway: 14, 15
- Folate biosynthesis: 13, 19
- Alanine, aspartate and glutamate metabolism: 13, 20
- Nicotinate and nicotinamide metabolism: 13, 16
- Terpenoid backbone biosynthesis: 12, 8
- Amino sugar and nucleotide sugar metabolism: 12, 14
- Valine, leucine and isoleucine degradation: 12, 28
- Inorganic Ion Transport and Metabolism: 11, 16
- Vitamin B6 metabolism: 11, 7
- Citrate cycle (TCA cycle): 11, 12
- Pantothenate and CoA biosynthesis: 11, 11
- Propanoate metabolism: 11, 11
- Pyruvate metabolism: 10, 15
- Lipopolysaccharide Biosynthesis / Recycling: 10, 0
- Oxidative Phosphorylation: 9, 26
- Riboflavin metabolism: 9, 6
- Nitrogen metabolism: 9, 13
- Lysine biosynthesis: 9, 7
- Starch and sucrose metabolism: 8, 13
- Valine, leucine and isoleucine biosynthesis: 8, 7
- Peptidoglycan biosynthesis: 7, 4
- Alternate Carbon Metabolism: 7, 4
- One carbon pool by folate: 7, 5
- Streptomycin biosynthesis: 6, 10
- beta-Alanine metabolism: 6, 22
- Thiamine metabolism: 6, 5
- Glutathione metabolism: 5, 9
- Cofactor and Prosthetic Group Biosynthesis: 5, 7
- Fructose and mannose metabolism: 5, 5
- Fatty Acid Degradation: 5, 21
- Phenylalanine metabolism: 5, 11
- Sulfur metabolism: 5, 5
- Lysine degradation: 4, 3
- Ascorbate and aldarate metabolism: 4, 3
- Carbon fixation in photosynthetic organisms: 4, 6
- Pentose and glucuronate interconversions: 3, 4
- Carotenoid biosynthesis: 3, 1
- Tryptophan metabolism: 3, 3
- Taurine and hypotaurine metabolism: 3, 3
- D-Alanine metabolism: 3, 2
- Butanoate metabolism: 3, 22
- Galactose metabolism: 3, 5
- D-Glutamine and D-glutamate metabolism: 3, 3
- Biotin metabolism: 3, 3
- Synthesis and degradation of ketone bodies: 3, 6
- Glycerolipid metabolism: 3, 10
- Cysteine Metabolism: 2, 3
- glycerol-3-phosphate to cytochrome bo oxidase electron transfer: 2, 2
- Transport, Vacuolar: 2, 2
- Inositol phosphate metabolism: 2, 1
- Methane metabolism: 2, 3
- Transport, Outer Membrane Porin: 2, 3
- superpathway of chorismate metabolism: 2, 2
- Citric Acid Cycle: 2, 4
- Lipid A-core biosynthesis (E. coli K-12): 2, 5
- adenosylcobalamin biosynthesis II (aerobic): 2, 1
- aerobic respiration I (cytochrome c): 2, 6
- Benzoate degradation: 2, 3
- Transport, extracellular: 2, 1
- long-chain fatty acid activation: 2, 18
- superpathway of (Kdo)2-lipid A biosynthesis: 1, 1
- (aminomethyl)phosphonate degradation: 1, 1
- Methionine Metabolism: 1, 1
- Amino acids and related molecules: 1, 1
- Purine and Pyrimidine Biosynthesis: 1, 1
- Naphthalene degradation: 1, 2
- poly(ribitol phosphate) wall teichoic acid biosynthesis I (B. subtilis): 1, 1
- Cyanoamino acid metabolism: 1, 2
- Butirosin and neomycin biosynthesis: 1, 1
- Teichoic acid biosynthesis: 1, 1
- superpathway of phospholipid biosynthesis I (bacteria): 1, 2
- Peptidoglycan Metabolism: 1, 1
- superoxide radicals degradation: 1, 4
- Oxidoreduction of electron transfer metabolites: 1, 14
- rubber biosynthesis: 1, 1
- Alanine and Aspartate Metabolism: 1, 2
- ATP biosynthesis: 1, 6
- superpathway of methylglyoxal degradation: 1, 1
- ophiobolin F biosynthesis: 1, 1
- Quinone Biosynthesis: 1, 1
- Selenocompound metabolism: 1, 1
- Valine, leucine, and isoleucine metabolism: 1, 5
- Carbon fixation pathways in prokaryotes: 1, 4
- superpathway of cytosolic glycolysis (plants), pyruvate dehydrogenase and TCA cycle: 1, 4
- Carbohydrates and related molecules: 1, 1
- trehalose biosynthesis I: 1, 1
- Nucleotide Metabolism: 1, 1
- Aminobenzoate degradation: 1, 7
- superpathway of histidine, purine, and pyrimidine biosynthesis: 1, 1
- Respiration: 1, 1
- pentose phosphate pathway (oxidative branch) I: 1, 1
- beta-alanine biosynthesis II: 1, 1
- Fatty acid activation: 1, 18
- L-leucine degradation I: 1, 0
- L-lysine biosynthesis I: 1, 0
- Fatty acid synthesis: 1, 0
- Threonine and Lysine Metabolism: 1, 0
- Lipids: 1, 0
- L-isoleucine degradation I: 1, 0

Biomass reaction GramNegativeBiomass auto biomass: 35.5403 H2O + 40.1102 ATP + 0.00309647 NAD + 0.00309647 NADP + 0.00309647 CoA + 0.00309647 FAD + 0.00309647 Pyridoxal phosphate + 0.00309647 S-Adenosyl-L-methionine + 0.219088 L-Glutamate + 0.00309647 Heme + 0.00309647 Mn2+ + 0.50987 Glycine + 0.00309647 Zn2+ + 0.427934 L-Alanine + 0.135407 GTP + 0.285438 L-Lysine + 0.200831 L-Aspartate + 0.00309647 GSH + 0.00309647 Sulfate + 0.246697 L-Arginine + 0.0841036 CTP + 0.219088 L-Glutamine + 0.179456 L-Serine + 0.00309647 TPP + 0.00309647 Cu2+ + 0.127801 L-Methionine + 0.0908319 UTP + 0.00309647 Ca2+ + 0.0472019 L-Tryptophan + 0.154519 L-Phenylalanine + 0.120677 L-Tyrosine + 0.0761465 L-Cysteine + 0.00309647 Tetrahydrofolate + 0.00309647 Cl- + 0.375389 L-Leucine + 0.0104116 dATP + 0.00309647 Putrescine + 0.0792636 L-Histidine + 0.184355 L-Proline + 0.200831 L-Asparagine + 0.00309647 Co2+ + 0.352233 L-Valine + 0.211073 L-Threonine + 0.00309647 Calomide + 0.00309647 10-Formyltetrahydrofolate + 0.00309647 K+ + 0.00309647 Riboflavin + 0.021624 dGTP + 0.00309647 Mg + 0.00309647 Spermidine + 0.241799 L-Isoleucine + 0.00309647 5-Methyltetrahydrofolate + 0.021624 dCTP + 0.0104116 TTP + 0.00309647 Siroheme + 0.0250106 Bactoprenyl diphosphate + 0.00309647 Fe2+ + 0.00309647 fe3 + 0.00309647 ACP + 0.00309647 2-Demethylmenaquinone 8 + 0.0250106 core oligosaccharide lipid A + 0.00309647 Menaquinone 8 + 0.010648 phosphatidylethanolamine dioctadecanoyl + 0.010648 Phosphatidylglycerol dioctadecanoyl + 0.00309647 Ubiquinone-8 + 0.0250106 Peptidoglycan polymer (n subunits) + 0.010648 Diisoheptadecanoylphosphatidylethanolamine + 0.010648 Dianteisoheptadecanoylphosphatidylethanolamine + 0.010648 Diisoheptadecanoylphosphatidylglycerol + 0.010648 Dianteisoheptadecanoylphosphatidylglycerol + 0.010648 Stearoylcardiolipin (B. subtilis) + 0.010648 Isoheptadecanoylcardiolipin (B. subtilis) + 0.010648 Anteisoheptadecanoylcardiolipin (B. subtilis) + Protein biosynthesis + DNA replication + RNA transcription => 40 ADP + 39.9969 Phosphate + 0.484589 PPi + 40 H+ + 0.00309647 Dimethylbenzimidazole + 0.00309647 Cobinamide + Biomass + 0.00309647 apo-ACP + 0.0250106 Peptidoglycan polymer (n-1 subunits)